Pathway: Lipopolysaccharide biosynthesis - Nitrospira defluvii
KEGG pathway nde00540
Organism: Nitrospira defluvii (Prokaryotes > Bacteria > Nitrospirota > Nitrospira)
The steps and any description are KEGG's general ones. This genome's genes are matched to them by orthology.
Class: Metabolism > Glycan biosynthesis and metabolism

KDO2-lipid A biosynthesis, Raetz pathway, LpxL-LpxM type (module M00060, partly present)
Step 1: UDP-N-acetyl-alpha-D-glucosamine => UDP-3-O-(3-hydroxytetradecanoyl)-N-acetylglucosamine. (3R)-3-Hydroxytetradecanoyl-[acyl-carrier protein] + UDP-N-acetyl-alpha-D-glucosamine <=> Acyl-carrier protein + UDP-3-O-(3-hydroxytetradecanoyl)-N-acetylglucosamine (R04567, EC 2.3.1.129). Catalysed by UDP-N-acetylglucosamine acyltransferase: lpxA (NIDE3040).
Step 2: UDP-3-O-(3-hydroxytetradecanoyl)-N-acetylglucosamine => UDP-3-O-(3-hydroxytetradecanoyl)-D-glucosamine. UDP-3-O-(3-hydroxytetradecanoyl)-N-acetylglucosamine + H2O <=> UDP-3-O-(3-hydroxytetradecanoyl)-D-glucosamine + Acetate (R04587, EC 3.5.1.108). Catalysed by UDP-3-O-[3-hydroxymyristoyl] N-acetylglucosamine deacetylase: lpxC (NIDE0164).
Step 3: UDP-3-O-(3-hydroxytetradecanoyl)-D-glucosamine => UDP-2,3-bis(3-hydroxytetradecanoyl)glucosamine. UDP-3-O-(3-hydroxytetradecanoyl)-D-glucosamine + (3R)-3-Hydroxytetradecanoyl-[acyl-carrier protein] <=> UDP-2,3-bis(3-hydroxytetradecanoyl)glucosamine + Acyl-carrier protein (R04550, EC 2.3.1.191). Catalysed by UDP-3-O-[3-hydroxymyristoyl] glucosamine N-acyltransferase: lpxD (NIDE2646).
Step 4: UDP-2,3-bis(3-hydroxytetradecanoyl)glucosamine => Lipid X. UDP-2,3-bis(3-hydroxytetradecanoyl)glucosamine + H2O <=> UMP + Lipid X (R04549, EC 3.6.1.54). Catalysed by UDP-2,3-diacylglucosamine hydrolase: NIDE3039.
Step 5: UDP-2,3-bis(3-hydroxytetradecanoyl)glucosamine + Lipid X => Lipid A disaccharide. UDP-2,3-bis(3-hydroxytetradecanoyl)glucosamine + Lipid X <=> UDP + Lipid A disaccharide (R04606, EC 2.4.1.182). Catalysed by lipid-A-disaccharide synthase: lpxB (NIDE3037).
Step 6: Lipid A disaccharide => 2,3,2'3'-Tetrakis(3-hydroxytetradecanoyl)-D-glucosaminyl-1,6-beta-D-glucosamine 1,4'-bisphosphate. ATP + Lipid A disaccharide <=> ADP + 2,3,2'3'-Tetrakis(3-hydroxytetradecanoyl)-D-glucosaminyl-1,6-beta-D-glucosamine 1,4'-bisphosphate (R04657, EC 2.7.1.130). Catalysed by tetraacyldisaccharide 4'-kinase: lpxK (NIDE3032).
Step 7: 2,3,2'3'-Tetrakis(3-hydroxytetradecanoyl)-D-glucosaminyl-1,6-beta-D-glucosamine 1,4'-bisphosphate => 3-Deoxy-D-manno-octulosonyl-lipid IV(A). 2,3,2'3'-Tetrakis(3-hydroxytetradecanoyl)-D-glucosaminyl-1,6-beta-D-glucosamine 1,4'-bisphosphate + CMP-3-deoxy-D-manno-octulosonate <=> 3-Deoxy-D-manno-octulosonyl-lipid IV(A) + CMP (R04658, EC 2.4.99.12). Catalysed by 3-deoxy-D-manno-octulosonic-acid transferase: waaA (NIDE3033).
Step 8: 3-Deoxy-D-manno-octulosonyl-lipid IV(A) => KDO2-lipid IVA. 3-Deoxy-D-manno-octulosonyl-lipid IV(A) + CMP-3-deoxy-D-manno-octulosonate <=> KDO2-lipid IVA + CMP (R05074, EC 2.4.99.13). Catalysed by 3-deoxy-D-manno-octulosonic-acid transferase: waaA.
Step 9: KDO2-lipid IVA => Lauroyl-KDO2-lipid IV(A). Dodecanoyl-[acyl-carrier protein] + KDO2-lipid IVA <=> Lauroyl-KDO2-lipid IV(A) + Acyl-carrier protein (R05146, EC 2.3.1.241). Catalysed by Kdo2-lipid IVA lauroyltransferase/acyltransferase: htrB (NIDE1500).
Step 10: Lauroyl-KDO2-lipid IV(A) => KDO2-lipid A. Reaction R05075. No gene is listed for this step.

Further reactions
Octadecanoyl-[acyl-carrier protein] + H. pylori KDO2-lipid IVA <=> Stearoyl-KDO2-lipid IVA + Acyl-carrier protein (R12193, EC 2.3.1.-). Catalysed by Kdo2-lipid IVA lauroyltransferase/acyltransferase: htrB.
3-Deoxy-D-manno-octulosonyl-lipid IV(A) + CMP-3-deoxy-D-manno-octulosonate <=> Di[3-deoxy-D-manno-octulosonyl]-lipid IV(A) + CMP (R06285, EC 2.4.99.13). Catalysed by 3-deoxy-D-manno-octulosonic-acid transferase: waaA.

Other genes on the map
rfaF_gmhB (NIDE3031): Lipopolysaccharide heptosyltransferase II and D, D-heptose 1,7-bisphosphate phosphatase (modular protein) [K02843; EC 2.4.99.24]
NIDE3023: putative Lipopolysaccharide heptosyltransferase III [K02849; EC 2.4.99.25]
NIDE3030: putative Lipopolysaccharide heptosyltransferase II [K02841; EC 2.4.99.23]
NIDE3291: putative Glycosyl transferase, family 9
